Xylan degradation in Pseudobutyrivibrio xylanivorans DSM 14809

Class: Glycan degradation. Proteins placed by automatic annotation (unreviewed entries).

Other members. Genes: SAMN02745725_01653 (A0A1M6G6J1)
